Organism: Spirodela polyrhiza
Source: MapMan bin assignment (MapMan store resource 545)

Genes assigned to this bin (1):
- spipo4g0037800

MapMan bin: Protein biosynthesis > translation initiation > Pre-Initiation Complex (PIC) module > eIF3 mRNA-to-PIC binding complex > component eIF3j
Identifier: 17.3.1.3.10
Parent bin: Protein biosynthesis > translation initiation > Pre-Initiation Complex (PIC) module > eIF3 mRNA-to-PIC binding complex
